# Efferocytosis - Thrips palmi (melon thrips)
KEGG pathway tpal04148
Organism: Thrips palmi (melon thrips) (Eukaryotes > Animals > Insects > other Insecta)
Genes are placed on KEGG's reference pathway by orthology. The organism may not use every step.
Class: Cellular Processes > Transport and catabolism

## Interactions and regulation (reference wiring, genes placed by orthology)
- 117641259 [ANO4]/117644000 [ANO7] changes state to Phosphatidylserine.
- 117639098 [XKR4_6_7] changes state to Phosphatidylserine.
- ATP8A binds CDC50.
- ATP8A changes state to Phosphatidylserine.
- 117645291 [CALR] binds LRP1.
- LRP1 binds ced-6.
- ced-6 activates RhoL/Mtl/117646446 [RAC1].
- RhoL/Mtl/117646446 [RAC1] activates 117645999 [ABCA1]/117648129 [ABCA1].
- drpr binds ced-6.
- Crk activates mbc by binding.
- mbc activates RhoL/Mtl/117646446 [RAC1].
- Ced-12 binds mbc.
- Rab5 binds Vps8 group (Vps8, Vps11, Vps16A, dor, car, 117646730 [VPS3]).
- S-Adenosyl-L-methionine activates 117651431 [DNMT3].
- 117651431 [DNMT3] indirectly inhibits Mkp3.
- NAD+ activates Sirt1.
- Sirt1 activates exd.
- Vps11 group (Vps11, Vps16A, dor, car, Vps39, lt) binds Rab7.
- SERCA indirectly inhibits CaMKII.
- CaMKII phosphorylates 117648068 [P38].
- 117648068 [P38] phosphorylates MAPk-Ak2.

## Genes
- RFeSP (117647644): cytochrome b-c1 complex subunit Rieske, mitochondrial [K00411; EC 7.1.1.8]
- 117640980: lipase 3-like [K01052; EC 3.1.1.13]
- 117641210: lipase 3-like [K01052; EC 3.1.1.13]
- 117641871: lipase 3-like [K01052; EC 3.1.1.13]
- 117642304: lipase 3-like [K01052; EC 3.1.1.13]
- 117642306: lipase 1-like isoform X1 [K01052; EC 3.1.1.13]
- 117643705: lipase 3-like [K01052; EC 3.1.1.13]
- 117644475: lipase 3-like [K01052; EC 3.1.1.13]
- 117644691: lipase 3-like [K01052; EC 3.1.1.13]
- 117647702: lipase 1-like [K01052; EC 3.1.1.13]
- 117650649: lipase 3-like [K01052; EC 3.1.1.13]
- 117650650: lipase 3-like [K01052; EC 3.1.1.13]
- 117651240: lipase 1-like isoform X1 [K01052; EC 3.1.1.13]
- 117651274: lipase 3-like [K01052; EC 3.1.1.13]
- 117654232: lipase 3-like isoform X1 [K01052; EC 3.1.1.13]
- 117639242: uncharacterized protein LOC117639242 isoform X1 [K01370; EC 3.4.22.36]
- arg (117645025): arginase, hepatic [K01476; EC 3.5.3.1]
- 117649424: ornithine decarboxylase 2-like [K01581; EC 4.1.1.17]
- 117650608: ornithine decarboxylase 2-like [K01581; EC 4.1.1.17]
- Dsor1 (117645021): dual specificity mitogen-activated protein kinase kinase dSOR1 [K04368; EC 2.7.12.2]
- RhoL (117643276): ras-like GTP-binding protein RhoL [K04392]
- 117646446: ras-related protein Rac1 isoform X1 [K04392]
- Mtl (117654115): ras-related C3 botulinum toxin substrate 1 [K04392]
- 117645634: caspase-1-like isoform X1 [K04397; EC 3.4.22.60]
- 117645635: caspase-1-like isoform X1 [K04397; EC 3.4.22.60]
- 117647665: caspase-1-like isoform X1 [K04397; EC 3.4.22.60]
- Crk (117639490): C-crk adapter molecule crk [K04438]
- 117648068: mitogen-activated protein kinase p38b-like isoform X1 [K04441; EC 2.7.11.24]
- MAPk-Ak2 (117651672): MAP kinase-activated protein kinase 2 [K04443; EC 2.7.11.1]
- hop (117648278): tyrosine-protein kinase hopscotch [K04447; EC 2.7.10.2]
- Mkp3 (117644567): dual specificity protein phosphatase Mpk3 [K04459; EC 3.1.3.16, 3.1.3.48]
- CaMKII (117643887): calcium/calmodulin-dependent protein kinase type II delta chain isoform X1 [K04515; EC 2.7.11.17]
- LRP1 (117646408): prolow-density lipoprotein receptor-related protein 1 isoform X1 [K04550]
- 117650374: sphingosine kinase 1-like [K04718; EC 2.7.1.91]
- 117645999: phospholipid-transporting ATPase ABCA1-like isoform X1 [K05641]
- 117648129: LOW QUALITY PROTEIN: phospholipid-transporting ATPase ABCA1-like [K05641]
- Fak (117650382): focal adhesion kinase 1 isoform X1 [K05725; EC 2.7.10.2]
- SERCA (117651946): calcium-transporting ATPase sarcoplasmic/endoplasmic reticulum type isoform X1 [K05853; EC 7.2.2.10]
- CrebB (117645726): cyclic AMP-responsive element-binding protein 1 [K05870]
- Tace (117654419): ADAM 17-like protease isoform X1 [K06059; EC 3.4.24.86]
- 117639771: phospholipase A2 group XV-like [K06129; EC 3.1.1.5]
- 117649610: disintegrin and metalloproteinase domain-containing protein 10 [K06704; EC 3.4.24.81]
- kuz (117649987): disintegrin and metalloproteinase domain-containing protein 10 isoform X1 [K06704; EC 3.4.24.81]
- csw (117653956): tyrosine-protein phosphatase non-receptor type 11 isoform X1 [K07293; EC 3.1.3.48]
- 117647168: glucose transporter type 1-like [K07299]
- Glut1 (117652983): glucose transporter type 1 isoform X1 [K07299]
- 117653561: solute carrier family 2, facilitated glucose transporter member 1-like isoform X1 [K07299]
- Rab14 (117642691): ras-related protein Rab-14 [K07881]
- Rab5 (117642806): ras-related protein Rab-5C [K07888, K07889]
- Rab7 (117653700): ras-related protein Rab-7a [K07897; EC 3.6.5.2]
- 117645291: calreticulin [K08057]
- 117650358: hypoxia-inducible factor 1 alpha [K08268]
- whd (117653904): carnitine O-palmitoyltransferase 1, liver isoform isoform X1 [K08765; EC 2.3.1.21]
- tgo (117647206): aryl hydrocarbon receptor nuclear translocator [K09097]
- exd (117641430): pre-B-cell leukemia transcription factor 1 [K09355]
- Sirt1 (117642992): NAD-dependent protein deacetylase sirtuin-1 [K11411; EC 2.3.1.286]
- Ced-12 (117646508): engulfment and cell motility protein 1 [K12366]
- mbc (117644862): dedicator of cytokinesis protein 1 isoform X1 [K13708]
- ATP8A (117648620): probable phospholipid-transporting ATPase IA isoform X1 [K14802; EC 7.6.2.1]
- 117639948: 85/88 kDa calcium-independent phospholipase A2-like [K16343; EC 3.1.1.4]
- 117647430: 85/88 kDa calcium-independent phospholipase A2-like [K16343; EC 3.1.1.4]
- 117651431: DNA (cytosine-5)-methyltransferase 3C-like [K17398; EC 2.1.1.37]
- 117641259: anoctamin-4 [K19499]
- 117644000: anoctamin-7 [K19501]
- 117646730: transforming growth factor-beta receptor-associated protein 1-like [K20177]
- Vps8 (117650898): vacuolar protein sorting-associated protein 8 homolog [K20178]
- Vps11 (117652017): vacuolar protein sorting-associated protein 11 homolog [K20179]
- Vps16A (117641799): vacuolar protein sorting-associated protein 16 homolog [K20180]
- dor (117645767): vacuolar protein sorting-associated protein 18 homolog [K20181]
- car (117649766): vacuolar protein sorting-associated protein 33A [K20182]
- Vps39 (117643623): vam6/Vps39-like protein [K20183]
- lt (117644332): vacuolar protein sorting-associated protein 41 homolog [K20184]
- ced-6 (117639015): PTB domain-containing adapter protein ced-6 isoform X1 [K23285]
- drpr (117649778): protein draper isoform X1 [K24068]
- 117639098: XK-related protein 4/6/7 [K26811]
- CDC50 (117653139): cell cycle control protein 50 [K26935]
